Organism: Chenopodium quinoa
Source: MapMan bin assignment (MapMan store resource 546)

Genes assigned to this bin (2):
- aur62014442-ra
- aur62034559-ra

MapMan bin: Plant reproduction > flowering > floral meristem identity control > AP3-PISTILLATA organ-identity heterodimer > component AP3
Identifier: 28.1.4.4.1
Parent bin: Plant reproduction > flowering > floral meristem identity control > AP3-PISTILLATA organ-identity heterodimer
